One subsystem of AGORA2 Weissella paramesenteroides ATCC 33313, a genome-scale metabolic model of Weissella paramesenteroides ATCC 33313, version 2.01: 5 reactions and 5 genes.

1. Hydroxymethylglutaryl CoA synthase, EC 2.3.3.10
   Coenzyme A + proton + Hydroxymethylglutaryl-CoA <=> Acetoacetyl-CoA + Acetyl-CoA + Water  (cytosol)
   Genes: 585506.3.peg.1188

2. Mevalonate Kinase (ATP) Cytosol
   ATP + (R)-mevalonate => (R)-5-phosphonatomevalonate(3-) + ADP + proton  (cytosol)
   Genes: 585506.3.peg.498

3. Phosphomevalonate Kinase, Cytosol
   (R)-5-phosphonatomevalonate(3-) + ATP => (R)-5-Diphosphomevalonate + ADP  (cytosol)
   Genes: 585506.3.peg.496

4. Diphosphomevalonate Decarboxylase, Cytosol
   (R)-5-Diphosphomevalonate + ATP => ADP + Carbon dioxide + Isopentenyl diphosphate + hydrogenphosphate  (cytosol)
   Genes: 585506.3.peg.497

5. Isopentenyl-Diphosphate D-Isomerase, EC 5.3.3.2
   Isopentenyl diphosphate <=> Dimethylallyl diphosphate  (cytosol)
   Genes: 585506.3.peg.495

Genes: 585506.3.peg.497, 585506.3.peg.1188, 585506.3.peg.495, 585506.3.peg.498, 585506.3.peg.496

Subsystem: Squalene and cholesterol synthesis